L-isoleucine biosynthesis in Ferrimonas aestuarii

Class: Amino-acid biosynthesis. Proteins placed by automatic annotation (unreviewed entries).

Sub-pathway: 2-oxobutanoate from L-threonine
Step 1 of 1: threonine ammonia-lyase (EC 4.3.1.19). Genes: ilvA (FCL42_08295, A0A4U1BPZ2)
  L-threonine = 2-oxobutanoate + NH4(+) [RHEA:22108]

Sub-pathway: L-isoleucine from 2-oxobutanoate
Step 1 of 4: acetolactate synthase (EC 2.2.1.6). Genes: FCL42_08315 (A0A4U1BPR3)
  2 pyruvate + H(+) = (2S)-2-acetolactate + CO2 [RHEA:25249]
Step 2 of 4: ketol-acid reductoisomerase (NADP(+)) (EC 1.1.1.86); ketol-acid reductoisomerase [NAD(P)(+)] (EC 1.1.1.383). Genes: ilvC (FCL42_08320, A0A4U1BRZ1)
  (2R)-2,3-dihydroxy-3-methylbutanoate + NADP(+) = (2S)-2-acetolactate + NADPH + H(+) [RHEA:22068]
  (2R,3R)-2,3-dihydroxy-3-methylpentanoate + NADP(+) = (S)-2-ethyl-2-hydroxy-3-oxobutanoate + NADPH + H(+) [RHEA:13493]
Step 3 of 4: dihydroxy-acid dehydratase (EC 4.2.1.9). Genes: ilvD (FCL42_08300, A0A4U1BP77)
  (2R)-2,3-dihydroxy-3-methylbutanoate = 3-methyl-2-oxobutanoate + H2O [RHEA:24809]
  (2R,3R)-2,3-dihydroxy-3-methylpentanoate = (S)-3-methyl-2-oxopentanoate + H2O [RHEA:27694]
Step 4 of 4: branched-chain-amino-acid transaminase (EC 2.6.1.42). Genes: ilvE (FCL42_08305, A0A4V5NWA9)
  L-leucine + 2-oxoglutarate = 4-methyl-2-oxopentanoate + L-glutamate [RHEA:18321]
  L-isoleucine + 2-oxoglutarate = (S)-3-methyl-2-oxopentanoate + L-glutamate [RHEA:24801]
  L-valine + 2-oxoglutarate = 3-methyl-2-oxobutanoate + L-glutamate [RHEA:24813]
